Organism: Hydrogenispora ethanolica. Proteins placed by automatic annotation (unreviewed entries).

Sub-pathway: D-glyceraldehyde 3-phosphate and glycerone phosphate from D-glucose
Step 1 of 4: hexokinase (EC 2.7.1.1). Genes: EDC14_10421 (A0A4R1QZA2)
  D-fructose + ATP = D-fructose 6-phosphate + ADP + H(+) [RHEA:16125]
Step 2 of 4: glucose-6-phosphate isomerase (EC 5.3.1.9). Genes: pgi (EDC14_104229, A0A4R1QZC6), pgi (EDC14_101479, A0A4R1RNA8), pgi (EDC14_1002305, A0A4R1SAJ7)
  alpha-D-glucose 6-phosphate = beta-D-fructose 6-phosphate [RHEA:11816]
Step 3 of 4: diphosphate--fructose-6-phosphate 1-phosphotransferase (EC 2.7.1.90). Genes: pfp (EDC14_103146, A0A4R1R895)
  beta-D-fructose 6-phosphate + diphosphate = beta-D-fructose 1,6-bisphosphate + phosphate + H(+) [RHEA:13613]
Step 3 of 4: 6-phosphofructokinase (EC 2.7.1.11). Genes: pfkA (EDC14_10348, A0A4R1R770)
  beta-D-fructose 6-phosphate + ATP = beta-D-fructose 1,6-bisphosphate + ADP + H(+) [RHEA:16109]

Sub-pathway: D-glyceraldehyde 3-phosphate from glycerone phosphate
Step 1 of 1: triose-phosphate isomerase (EC 5.3.1.1). Genes: EDC14_100118 (A0A4R1SB83), EDC14_103149 (A0A4V2QD01), tpiA (EDC14_101149, A0A4V2QEZ4)
  D-glyceraldehyde 3-phosphate = dihydroxyacetone phosphate [RHEA:18585]

Sub-pathway: pyruvate from D-glyceraldehyde 3-phosphate
Step 2 of 5: phosphoglycerate kinase (EC 2.7.2.3). Genes: pgk (EDC14_101150, A0A4R1RTQ7)
  (2R)-3-phosphoglycerate + ATP = (2R)-3-phospho-glyceroyl phosphate + ADP [RHEA:14801]
Step 3 of 5: phosphoglycerate mutase (2,3-diphosphoglycerate-dependent) (EC 5.4.2.11); phosphoglycerate mutase (2,3-diphosphoglycerate-independent) (EC 5.4.2.12). Genes: EDC14_101757 (A0A4R1RHB3)
  (2R)-2-phosphoglycerate = (2R)-3-phosphoglycerate [RHEA:15901]
Step 4 of 5: phosphopyruvate hydratase (EC 4.2.1.11). Genes: eno (EDC14_101148, A0A4R1RU00)
  (2R)-2-phosphoglycerate = phosphoenolpyruvate + H2O [RHEA:10164]
Step 5 of 5: pyruvate kinase (EC 2.7.1.40). Genes: EDC14_102260 (A0A4R1RB65)
  pyruvate + ATP = phosphoenolpyruvate + ADP + H(+) [RHEA:18157]

Not placed at a step:
Other members. Genes: EDC14_104732 (A0A4R1QTE9), EDC14_100314 (A0A4R1S7M0)

Pathway: glycolysis (carbohydrate degradation) in Hydrogenispora ethanolica.
